Iron-sulfur cluster biosynthesis in Hymenobacter chitinivorans DSM 11115

Class: Cofactor biosynthesis. Proteins placed by automatic annotation (unreviewed entries).

Member: cysteine desulfurase (EC 2.8.1.7). Genes: iscS (CLV45_2527, A0A2M9BT08)
  (sulfur carrier)-H + L-cysteine = (sulfur carrier)-SH + L-alanine [RHEA:43892]
